Pathway: Selenocompound metabolism - Arcobacter sp. L
KEGG pathway arc00450
Organism: Arcobacter sp. L (Prokaryotes > Bacteria > Campylobacterota > Arcobacter)
Projected from a reference pathway through KEGG orthologs, so not all of it need apply to this organism.
Class: Metabolism > Metabolism of other amino acids

Reactions
  L-Selenocysteine => L-Alanine + Hydrogen selenide. L-Selenocysteine + Reduced acceptor <=> Hydrogen selenide + L-Alanine + Acceptor (R03599, EC 4.4.1.16). Catalysed by cysteine desulfurase / selenocysteine lyase: ABLL_0746.
  Selenate => Adenylyl selenate. ATP + Selenate <=> Diphosphate + Adenylyl selenate (R04929, EC 2.7.7.4). Catalysed by sulfate adenylyltransferase subunit 1: ABLL_2807; sulfate adenylyltransferase subunit 2: ABLL_2806.
  L-Selenocysteine => L-Selenocystathionine. O-Phosphorylhomoserine + L-Selenocysteine <=> L-Selenocystathionine + Orthophosphate (R04944, EC 2.5.1.48). Catalysed by cystathionine gamma-synthase: ABLL_2207.
  L-Selenocystathionine => Selenohomocysteine. L-Selenocystathionine + H2O <=> Selenohomocysteine + Ammonia + Pyruvate (R04941, EC 4.4.1.13). Catalysed by cysteine-S-conjugate beta-lyase: ABLL_2206; cysteine-S-conjugate beta-lyase: ABLL_0459.
  Selenohomocysteine => L-Selenomethionine. Selenohomocysteine + 5-Methyltetrahydropteroyltri-L-glutamate <=> L-Selenomethionine + Tetrahydropteroyltri-L-glutamate (R09365, EC 2.1.1.13, 2.1.1.14). Catalysed by 5-methyltetrahydrofolate--homocysteine methyltransferase: ABLL_0218; 5-methyltetrahydropteroyltriglutamate--homocysteine methyltransferase: ABLL_2519.
  L-Selenomethionine => Selenomethionyl-tRNA(Met). ATP + L-Selenomethionine + tRNA(Met) <=> AMP + Diphosphate + Selenomethionyl-tRNA(Met) (R04773, EC 6.1.1.10). Catalysed by methionyl-tRNA synthetase: ABLL_1549.
  L-Selenocysteine => L-Selenocystathionine. O-Succinyl-L-homoserine + L-Selenocysteine <=> L-Selenocystathionine + Succinate (R04946, EC 2.5.1.48). Catalysed by cystathionine gamma-synthase: ABLL_2207.
  Selenite => Hydrogen selenide. Hydrogen selenide + 3 NADP+ + 3 H2O <=> Selenite + 3 NADPH + 5 H+ (R03596, EC 1.8.1.9). Catalysed by thioredoxin reductase (NADPH): ABLL_0004, ABLL_2586.
  Methylselenic acid => Methaneselenol. 2 NADPH + 2 H+ + Methylselenic acid <=> 2 NADP+ + 2 H2O + Methaneselenol (R09372, EC 1.8.1.9). Catalysed by thioredoxin reductase (NADPH): ABLL_0004, ABLL_2586.
